DTDP-L-rhamnose biosynthesis in Clavibacter tessellarius

Class: Carbohydrate biosynthesis. Proteins placed by automatic annotation (unreviewed entries).

Other members. Genes: B5P24_00555 (A0A225C3M9)
